KBase model GCF_000263195.1: Fatty Acid Degradation
Organism: Emticicia oligotrophica DSM 17448
6 reactions and 12 genes.
The model file names no subsystems; reactions are grouped by the subsystem or pathway that their identifiers have in BiGG, VMH, KEGG or MetaCyc, so a group may be only a fragment of its pathway.

reaction | equation | compartment | EC | gene rule | PMID
rxn01451_c0: (S)-3-Hydroxybutanoyl-CoA:NAD+ oxidoreductase | NAD + (S)-3-Hydroxybutyryl-CoA ⇌ NADH + H+ + Acetoacetyl-CoA | cytosol | 1.1.1.211, 1.1.1.35 | EMTOL_RS02030 and EMTOL_RS09160 | -
rxn00178_c0: Acetyl-CoA:acetyl-CoA C-acetyltransferase | 2 Acetyl-CoA ⇌ CoA + Acetoacetyl-CoA | cytosol | 2.3.1.9 | (EMTOL_RS18910 and EMTOL_RS05035 and EMTOL_RS06235 and EMTOL_RS09150) or (EMTOL_RS18910 and EMTOL_RS05035 and EMTOL_RS06235 and EMTOL_RS09150) | -
rxn10011_c0: acyl-CoA dehydrogenase (octanoyl-CoA) | NADH + H+ + (2E)-Octenoyl-CoA → NAD + Octanoyl-CoA | cytosol | - | EMTOL_RS07945 | -
rxn10014_c0: acyl-CoA dehydrogenase (tetradecanoyl-CoA) | NADH + H+ + (2E)-Tetradecenoyl-CoA → NAD + Myristoyl-CoA | cytosol | - | EMTOL_RS07945 | -
rxn02345_c0: (S)-3-Hydroxybutanoyl-CoA 3-epimerase | (S)-3-Hydroxybutyryl-CoA ⇌ (R)-3-Hydroxybutanoyl-CoA | cytosol | 5.1.2.3 | EMTOL_RS02030 | -
rxn02167_c0: (S)-3-Hydroxybutanoyl-CoA hydro-lyase | (S)-3-Hydroxybutyryl-CoA ⇌ H2O + Crotonyl-CoA | cytosol | 4.2.1.-, 4.2.1.17, 4.2.1.55 | EMTOL_RS17580 and EMTOL_RS06320 and EMTOL_RS11025 and EMTOL_RS18475 and EMTOL_RS08335 | -

Genes: EMTOL_RS02030, EMTOL_RS09160, EMTOL_RS18910, EMTOL_RS05035, EMTOL_RS06235, EMTOL_RS09150, EMTOL_RS07945, EMTOL_RS17580, EMTOL_RS06320, EMTOL_RS11025, EMTOL_RS18475, EMTOL_RS08335